A KEGG organism pathway
Organism: Pseudopodoces humilis (Tibetan ground-tit) (Eukaryotes > Animals > Birds > Passeriformes)
Genes are placed on KEGG's reference pathway by orthology. The organism may not use every step.

## Reaction sequence 1
(1) Lactosylceramide => GM3. CMP-N-acetylneuraminate + Lactosylceramide <=> CMP + GM3 (R05937, EC 2.4.3.9). Catalysed by lactosylceramide alpha-2,3-sialyltransferase (sialyltransferase 9): ST3GAL5 (102100405).
(2) GM3 => GD3. CMP-N-acetylneuraminate + GM3 <=> CMP + GD3 (R05940, EC 2.4.3.8). Catalysed by alpha-N-acetylneuraminate alpha-2,8-sialyltransferase (sialyltransferase 8A): ST8SIA1 (102111773).
(3) GD3 => GT3. CMP-N-acetylneuraminate + GD3 <=> CMP + GT3 (R05947, EC 2.4.3.8). Catalysed by alpha-N-acetyl-neuraminate alpha-2,8-sialyltransferase (sialyltransferase 8E): ST8SIA5 (102102385); alpha-N-acetylneuraminate alpha-2,8-sialyltransferase (sialyltransferase 8A): ST8SIA1.

## Further reactions
- Lactosylceramide => GA2. UDP-N-acetyl-D-galactosamine + Lactosylceramide <=> UDP + GA2 (R05938, EC 2.4.1.92). Catalysed by (N-Acetylneuraminyl)-galactosylglucosylceramide N-acetylgalactosaminyltransferase: B4GALNT1 (102104849).
- GA2 => Asialo-GM1. UDP-D-galactose + GA2 <=> UDP + Asialo-GM1 (R05956, EC 2.4.1.62). Catalysed by ganglioside galactosyltransferase: 102110936.
- Asialo-GM1 => GM1b. CMP-N-acetylneuraminate + Asialo-GM1 <=> CMP + GM1b (R05957, EC 2.4.3.2). Catalysed by beta-galactoside alpha-2,3-sialyltransferase (sialyltransferase 4A): ST3GAL1 (102106597); beta-galactoside alpha-2,3-sialyltransferase (sialyltransferase 4B): ST3GAL2 (102113686).
- GM1b => GD1c. CMP-N-acetylneuraminate + GM1b <=> CMP + GD1c (R05958). Catalysed by alpha-N-acetyl-neuraminate alpha-2,8-sialyltransferase (sialyltransferase 8E): ST8SIA5.
- GM1b => GD1a. CMP-N-acetylneuraminate + GM1b <=> CMP + GD1a (R05959, EC 2.4.3.7). Catalysed by N-acetylgalactosaminide alpha-2,6-sialyltransferase (sialyltransferase 7C): ST6GALNAC3 (102101449); N-acetylgalactosaminide alpha-2,6-sialyltransferase (sialyltransferase 7D): ST6GALNAC4 (102109129); N-acetylgalactosaminide alpha-2,6-sialyltransferase (sialyltransferase 7E): ST6GALNAC5 (102109411); N-acetylgalactosaminide alpha-2,6-sialyltransferase (sialyltransferase 7F): ST6GALNAC6 (102102885).
- GM3 => GM2. UDP-N-acetyl-D-galactosamine + GM3 <=> UDP + GM2 (R05939, EC 2.4.1.92). Catalysed by (N-Acetylneuraminyl)-galactosylglucosylceramide N-acetylgalactosaminyltransferase: B4GALNT1.
- GM2 => GM1. UDP-D-galactose + GM2 <=> UDP + GM1 (R05941, EC 2.4.1.62). Catalysed by ganglioside galactosyltransferase: 102110936.
- GM1 => GD1a. CMP-N-acetylneuraminate + GM1 <=> CMP + GD1a (R05942, EC 2.4.3.2). Catalysed by beta-galactoside alpha-2,3-sialyltransferase (sialyltransferase 4A): ST3GAL1; beta-galactoside alpha-2,3-sialyltransferase (sialyltransferase 4B): ST3GAL2.
- GD1a => GT1a. CMP-N-acetylneuraminate + GD1a <=> CMP + GT1a (R05943, EC 2.4.3.-). Catalysed by alpha-N-acetyl-neuraminate alpha-2,8-sialyltransferase (sialyltransferase 8E): ST8SIA5.
- GD1a => GT1aalpha. CMP-N-acetylneuraminate + GD1a <=> CMP + GT1aalpha (R05945). Catalysed by N-acetylgalactosaminide alpha-2,6-sialyltransferase (sialyltransferase 7F): ST6GALNAC6.
- GM1 => GM2. GM1 + H2O <=> GM2 + D-Galactose (R06010, EC 3.2.1.23). Catalysed by beta-galactosidase: GLB1 (102104867).
- GM2 => GM3. GM2 + H2O <=> GM3 + N-Acetyl-D-galactosamine (R06004, EC 3.2.1.52). Catalysed by hexosaminidase: HEXB (102101220), HEXA (102106796).
- GD3 => GD2. UDP-N-acetyl-D-galactosamine + GD3 <=> UDP + GD2 (R05946, EC 2.4.1.92). Catalysed by (N-Acetylneuraminyl)-galactosylglucosylceramide N-acetylgalactosaminyltransferase: B4GALNT1.
- GD2 => GD1b. UDP-D-galactose + GD2 <=> UDP + GD1b (R05948, EC 2.4.1.62). Catalysed by ganglioside galactosyltransferase: 102110936.
- GD1b => GT1b. CMP-N-acetylneuraminate + GD1b <=> CMP + GT1b (R05949, EC 2.4.3.2). Catalysed by beta-galactoside alpha-2,3-sialyltransferase (sialyltransferase 4A): ST3GAL1; beta-galactoside alpha-2,3-sialyltransferase (sialyltransferase 4B): ST3GAL2.
- GT1b => GQ1b. CMP-N-acetylneuraminate + GT1b <=> CMP + GQ1b (R05950, EC 2.4.99.-). Catalysed by alpha-N-acetyl-neuraminate alpha-2,8-sialyltransferase (sialyltransferase 8E): ST8SIA5.
- GT1b => GQ1balpha. CMP-N-acetylneuraminate + GT1b <=> CMP + GQ1balpha (R05951). Catalysed by N-acetylgalactosaminide alpha-2,6-sialyltransferase (sialyltransferase 7F): ST6GALNAC6.
- GT3 => GT2. UDP-N-acetyl-D-galactosamine + GT3 <=> UDP + GT2 (R05952, EC 2.4.1.92). Catalysed by (N-Acetylneuraminyl)-galactosylglucosylceramide N-acetylgalactosaminyltransferase: B4GALNT1.
- GT2 => GT1c. UDP-D-galactose + GT2 <=> UDP + GT1c (R05953, EC 2.4.1.62). Catalysed by ganglioside galactosyltransferase: 102110936.

## Other genes on the map
- SLC33A1 (102107116): MFS transporter, PAT family, solute carrier family 33 (acetyl-CoA transportor), member 1 [K03372; EC 2.3.1.-]

The pathway described above: Glycosphingolipid biosynthesis - ganglio series - Pseudopodoces humilis (Tibetan ground-tit)
KEGG pathway phi00604
Class: Metabolism > Glycan biosynthesis and metabolism

## Modules complete in this genome
- Glycosphingolipid biosynthesis, ganglio series, LacCer => GT3 (M00069)
